MapMan bin: Vesicle trafficking > endocytic trafficking > ESCRT-mediated sorting > ESCRT-III complex > associated component VPS60
Species: Oryza sativa ssp. indica
Database: MapMan bin assignment (PLAZA 5.0)
Identifier: 22.4.1.3.6
Parent bin: Vesicle trafficking > endocytic trafficking > ESCRT-mediated sorting > ESCRT-III complex

Genes assigned to this bin (2):
- OsR498G0100013000.01
- OsR498G0509563700.01
